Glycerophospholipid metabolism - Chondrinema litorale
KEGG pathway clit00564
Organism: Chondrinema litorale (Prokaryotes > Bacteria > Bacteroidota > Chondrinema)
Derived from the reference map by orthology, which does not show that the pathway is active here.
Class: Metabolism > Lipid metabolism

Phosphatidylethanolamine (PE) biosynthesis, PA => PS => PE (module M00093, complete in this genome)
1. Phosphatidate => CDP-diacylglycerol. CTP + Phosphatidate <=> Diphosphate + CDP-diacylglycerol (R01799, EC 2.7.7.41). Catalysed by phosphatidate cytidylyltransferase: OQ292_07950.
2. CDP-diacylglycerol => Phosphatidylserine. CDP-diacylglycerol + L-Serine <=> CMP + Phosphatidylserine (R01800, EC 2.7.8.8). Catalysed by CDP-diacylglycerol---serine O-phosphatidyltransferase: pssA (OQ292_18880).
3. Phosphatidylserine => Phosphatidylethanolamine. Phosphatidylserine <=> Phosphatidylethanolamine + CO2 (R02055, EC 4.1.1.65). Catalysed by phosphatidylserine decarboxylase: OQ292_04940.

Further reactions
1,2-Diacyl-sn-glycerol => Phosphatidate. ATP + 1,2-Diacyl-sn-glycerol <=> ADP + Phosphatidate (R02240, EC 2.7.1.107). Catalysed by diacylglycerol kinase (ATP): OQ292_00025.
1,2-Diacyl-sn-glycerol => Diacylglycerylhomoserine. 1,2-Diacyl-sn-glycerol + S-Adenosyl-L-methionine <=> Diacylglycerylhomoserine + 5'-Methylthioadenosine (R09072). Catalysed by S-adenosylmethionine-diacylglycerol 3-amino-3-carboxypropyl transferase: OQ292_35270.
Diacylglycerylhomoserine => Diacylglyceryl-N,N,N-trimethylhomoserine. Diacylglycerylhomoserine + 3 S-Adenosyl-L-methionine <=> Diacylglyceryl-N,N,N-trimethylhomoserine + 3 S-Adenosyl-L-homocysteine (R09073). Catalysed by S-adenosylmethionine-diacylgycerolhomoserine-N-methlytransferase: OQ292_35275.
Phosphatidylcholine => Choline phosphate + 1,2-Diacyl-sn-glycerol. Phosphatidylcholine + H2O <=> 1,2-Diacyl-sn-glycerol + Choline phosphate (R01312, EC 3.1.4.3). Catalysed by phospholipase C: OQ292_30900.
Phosphatidylcholine => 1-Acyl-sn-glycero-3-phosphocholine. Phosphatidylcholine + H2O <=> 1-Acyl-sn-glycero-3-phosphocholine + Fatty acid (R01315, EC 3.1.1.4). Catalysed by phospholipase A1/A2: OQ292_27590.
Phosphatidylcholine => 2-Acyl-sn-glycero-3-phosphocholine. Phosphatidylcholine + H2O <=> 2-Acyl-sn-glycero-3-phosphocholine + Fatty acid (R01316, EC 3.1.1.32). Catalysed by phospholipase A1/A2: OQ292_27590.
sn-Glycero-3-phosphocholine => sn-Glycerol 3-phosphate + Choline. sn-Glycero-3-phosphocholine + H2O <=> Choline + sn-Glycerol 3-phosphate (R01030, EC 3.1.4.46). Catalysed by glycerophosphoryl diester phosphodiesterase: OQ292_05035, OQ292_27490, OQ292_31780, OQ292_36580.
sn-Glycerol 3-phosphate <=> Glycerone phosphate. sn-Glycerol 3-phosphate + NAD+ <=> Glycerone phosphate + NADH + H+ (R00842, EC 1.1.1.94). Catalysed by glycerol-3-phosphate dehydrogenase (NAD(P)+): OQ292_03320.
1-Acyl-sn-glycerol 3-phosphate => Phosphatidate. Phosphatidate + CoA <=> 1-Acyl-sn-glycerol 3-phosphate + Acyl-CoA (R02241, EC 2.3.1.51). Catalysed by 1-acyl-sn-glycerol-3-phosphate acyltransferase: OQ292_07005.
sn-Glycerol 3-phosphate <=> Glycerone phosphate. sn-Glycerol 3-phosphate + NADP+ <=> Glycerone phosphate + NADPH + H+ (R00844, EC 1.1.1.94). Catalysed by glycerol-3-phosphate dehydrogenase (NAD(P)+): OQ292_03320.
sn-Glycerol 3-phosphate <=> Glycerone phosphate. sn-Glycerol 3-phosphate + FAD <=> Glycerone phosphate + FADH2 (R00848, EC 1.1.5.3). Catalysed by glycerol-3-phosphate dehydrogenase: OQ292_14090.
Phosphatidylserine => 2-Acyl-sn-glycero-3-phosphoserine. Phosphatidylserine + H2O <=> 2-Acyl-sn-glycero-3-phosphoserine + Fatty acid (R04034, EC 3.1.1.32). Catalysed by phospholipase A1/A2: OQ292_27590.
Phosphatidylethanolamine => Ethanolamine phosphate + 1,2-Diacyl-sn-glycerol. Phosphatidylethanolamine + H2O <=> 1,2-Diacyl-sn-glycerol + Ethanolamine phosphate (R02052, EC 3.1.4.3). Catalysed by phospholipase C: OQ292_30900.
Phosphatidylethanolamine => 1-Acyl-sn-glycero-3-phosphoethanolamine. Phosphatidylethanolamine + H2O <=> 1-Acyl-sn-glycero-3-phosphoethanolamine + Fatty acid (R02053, EC 3.1.1.4). Catalysed by phospholipase A1/A2: OQ292_27590.
sn-Glycero-3-phosphoethanolamine => Ethanolamine + sn-Glycerol 3-phosphate. sn-Glycero-3-phosphoethanolamine + H2O <=> Ethanolamine + sn-Glycerol 3-phosphate (R01470, EC 3.1.4.46). Catalysed by glycerophosphoryl diester phosphodiesterase: OQ292_05035, OQ292_27490, OQ292_31780, OQ292_36580.
Phosphatidylethanolamine => 2-Acyl-sn-glycero-3-phosphoethanolamine. Phosphatidylethanolamine + H2O <=> 2-Acyl-sn-glycero-3-phosphoethanolamine + Fatty acid (R02054, EC 3.1.1.32). Catalysed by phospholipase A1/A2: OQ292_27590.
Phosphatidylglycerol => 1,2-Diacyl-sn-glycerol + 1,2-Diacyl-sn-glycerol. Phosphatidylglycerol + H2O <=> 1,2-Diacyl-sn-glycerol + sn-Glycerol 3-phosphate (R02027, EC 3.1.4.3). Catalysed by phospholipase C: OQ292_30900.

Modules complete in this genome
Phosphatidylethanolamine (PE) biosynthesis, PA => PS => PE (M00093)
